A KEGG organism pathway
Organism: Marinicellulosiphila megalodicopiae (Prokaryotes > Bacteria > other Gammaproteobacteria > Marinicellulosiphila)
The steps and any description are KEGG's general ones. This genome's genes are matched to them by orthology.
Only part of this genome's gene assignments is listed here.

[Reactions]
- 3-Phospho-D-glycerate => 3-Phospho-D-glyceroyl phosphate. ATP + 3-Phospho-D-glycerate <=> ADP + 3-Phospho-D-glyceroyl phosphate (R01512, EC 2.7.2.3). Catalysed by phosphoglycerate kinase: TYM08_P0272.
- D-Erythrose 4-phosphate + D-Fructose 6-phosphate => Sedoheptulose 7-phosphate + D-Glyceraldehyde 3-phosphate. Sedoheptulose 7-phosphate + D-Glyceraldehyde 3-phosphate <=> D-Erythrose 4-phosphate + D-Fructose 6-phosphate (R08575, EC 2.2.1.2). Catalysed by transaldolase: TYM08_P1282.
- D-Ribose 5-phosphate <=> D-Ribulose 5-phosphate (R01056, EC 5.3.1.6). Catalysed by ribose 5-phosphate isomerase B: TYM08_P1020.

The pathway described above: Carbon fixation in photosynthetic organisms - Marinicellulosiphila megalodicopiae
KEGG pathway mmeg00710
Class: Metabolism > Energy metabolism
